Sulfur metabolism in Massilia alkalitolerans DSM 17462
Subsystem of EMBL GEMs Massilia alkalitolerans DSM 17462, a genome-scale metabolic model of Massilia alkalitolerans DSM 17462. It holds 3 reactions and 3 genes.
The model file names no subsystems; reactions are grouped by the subsystem or pathway that their identifiers have in BiGG, VMH, KEGG or MetaCyc, so a group may be only a fragment of its pathway.

reaction | equation | compartment | EC | gene rule | PMID
ALDD31: Aminoacetaldehyde oxidation | Aminoacetaldehyde + H2O + Nicotinamide adenine dinucleotide -> Glycine + 2 H+ + Nicotinamide adenine dinucleotide - reduced | cytosol | - | - | -
APSR: Adenosine 5'-phosphosulfate reductase; | Adenosine 5'-phosphosulfate + Reduced thioredoxin -> AMP + 2 H+ + Sulfite + Oxidized thioredoxin | cytosol | 1.8.4.10 | WP_027866239.1 | -
SULRi: Sulfite reductase (NADPH2) | 5 H+ + 3 Nicotinamide adenine dinucleotide phosphate - reduced + Sulfite -> 3 H2O + Hydrogen sulfide + 3 Nicotinamide adenine dinucleotide phosphate | cytosol | 1.8.1.2 | WP_027866237.1 and WP_027867169.1 | -

Genes: WP_027866239.1, WP_027866237.1, WP_027867169.1